Pathway: Mismatch repair - Nisaea acidiphila
KEGG pathway naci03430
Organism: Nisaea acidiphila (Prokaryotes > Bacteria > Alphaproteobacteria > Nisaea)
Derived from the reference map by orthology, which does not show that the pathway is active here.
Class: Genetic Information Processing > Replication and repair

DNA mismatch repair (MMR) is a highly conserved biological pathway that plays a key role in maintaining genomic stability. MMR corrects DNA mismatches generated during DNA replication, thereby preventing mutations from becoming permanent in dividing cells. MMR also suppresses homologous recombination and was recently shown to play a role in DNA damage signaling. Defects in MMR are associated with genome-wide instability, predisposition to certain types of cancer including HNPCC, resistance to certain chemotherapeutic agents, and abnormalities in meiosis and sterility in mammalian systems. The Escherichia coli MMR pathway has been extensively studied and is well characterized. In E. coli, the mismatch-activated MutS-MutL-ATP complex licenses MutH to incise the nearest unmethylated GATC sequence. UvrD and an exonuclease generate a gap. This gap is filled by pol III and DNA ligase. The GATC sites are then methylated by Dam. Several human MMR proteins have been identified based on their homology to E. coli MMR proteins. These include human homologs of MutS and MutL. Although E. coli MutS and MutL proteins are homodimers, human MutS and MutL homologs are heterodimers. The role of hemimethylated dGATC sites as a signal for strand discrimination is not conserved from E. coli to human. Human MMR is presumed to be nick-directed in vivo, and is thought to discriminate daughter and template strands using a strand-specific nick.

Genes:
  mutS (NUH88_10645): DNA mismatch repair protein MutS [K03555]
  mutL (NUH88_09350): DNA mismatch repair endonuclease MutL [K03572]
  NUH88_16920: UvrD-helicase domain-containing protein [K03657; EC 5.6.2.4]
  xseA (NUH88_12500): exodeoxyribonuclease VII large subunit [K03601; EC 3.1.11.6]
  NUH88_03355: exodeoxyribonuclease VII small subunit [K03602; EC 3.1.11.6]
  recJ (NUH88_20965): single-stranded-DNA-specific exonuclease RecJ [K07462; EC 3.1.-.-]
  ssb (NUH88_00120): single-stranded DNA-binding protein [K03111]
  dnaE (NUH88_01550): DNA polymerase III subunit alpha [K02337; EC 2.7.7.7]
  dnaN (NUH88_10375): DNA polymerase III subunit beta [K02338; EC 2.7.7.7]
  NUH88_12050: DNA polymerase III subunit gamma/tau [K02343; EC 2.7.7.7]
  holA (NUH88_10995): DNA polymerase III subunit delta [K02340; EC 2.7.7.7]
  NUH88_00395: DNA polymerase III subunit delta' [K02341; EC 2.7.7.7]
  dnaQ (NUH88_10905): DNA polymerase III subunit epsilon [K02342; EC 2.7.7.7]
  NUH88_04465: DNA polymerase III subunit chi [K02339; EC 2.7.7.7]
  ligA (NUH88_16950): NAD-dependent DNA ligase LigA [K01972; EC 6.5.1.2]
